FAD biosynthesis in Vibrio halioticoli NBRC 102217

Class: Cofactor biosynthesis. Proteins placed by automatic annotation (unreviewed entries).

Sub-pathway: FAD from FMN
Step 1 of 1: FAD synthase (EC 2.7.7.2); riboflavin kinase (EC 2.7.1.26). Genes: ribF (VHA01S_043_00100, V5FL77)
  FMN + ATP + H(+) = FAD + diphosphate [RHEA:17237]
  riboflavin + ATP = FMN + ADP + H(+) [RHEA:14357]
